MapMan bin: Solute transport > carrier-mediated transport > APC superfamily > NCS-2 family
Species: Chlamydomonas reinhardtii
Database: MapMan bin assignment (PLAZA 5.0)
Identifier: 24.2.3.3
Parent bin: Solute transport > carrier-mediated transport > APC superfamily
Child terms with annotated genes: Solute transport > carrier-mediated transport > APC superfamily > NCS-2 family > purine transporter (AZG) (2); Solute transport > carrier-mediated transport > APC superfamily > NCS-2 family > solute transporter (NAT) (1)

Solute transport > carrier-mediated transport > APC superfamily > NCS-2 family > purine transporter (AZG) (2):
CHLRE_06g260700v5, CHLRE_10g448450v5

Solute transport > carrier-mediated transport > APC superfamily > NCS-2 family > solute transporter (NAT) (1):
- CHLRE_17g716800v5 (uncharacterized protein)
